A KEGG organism pathway
Organism: Rubrivivax benzoatilyticus (Prokaryotes > Bacteria > Betaproteobacteria > Rubrivivax)
Genes are placed on KEGG's reference pathway by orthology. The organism may not use every step.

Reaction sequence 1 (genes listed for only part of it)
(1) GTP => Formamidopyrimidine nucleoside triphosphate. GTP + H2O <=> Formamidopyrimidine nucleoside triphosphate (R00428, EC 3.5.4.16). Catalysed by GTP cyclohydrolase IA: RBXJA2T_02592; GTP cyclohydrolase IB: RBXJA2T_00595.
(2) Formamidopyrimidine nucleoside triphosphate => 2,5-Diaminopyrimidine nucleoside triphosphate. Formamidopyrimidine nucleoside triphosphate + H2O <=> 2,5-Diaminopyrimidine nucleoside triphosphate + Formate (R05046, EC 3.5.4.16). Catalysed by GTP cyclohydrolase IA: RBXJA2T_02592; GTP cyclohydrolase IB: RBXJA2T_00595.
(3) 2,5-Diaminopyrimidine nucleoside triphosphate <=> 2,5-Diamino-6-(5'-triphosphoryl-3',4'-trihydroxy-2'-oxopentyl)-amino-4-oxopyrimidine (R05048, EC 3.5.4.16). Catalysed by GTP cyclohydrolase IA: RBXJA2T_02592; GTP cyclohydrolase IB: RBXJA2T_00595.
(4) 2,5-Diamino-6-(5'-triphosphoryl-3',4'-trihydroxy-2'-oxopentyl)-amino-4-oxopyrimidine => 7,8-Dihydroneopterin 3'-triphosphate. 7,8-Dihydroneopterin 3'-triphosphate + H2O <=> 2,5-Diamino-6-(5'-triphosphoryl-3',4'-trihydroxy-2'-oxopentyl)-amino-4-oxopyrimidine (R04639, EC 3.5.4.16). Catalysed by GTP cyclohydrolase IA: RBXJA2T_02592; GTP cyclohydrolase IB: RBXJA2T_00595.
(5) 7,8-Dihydroneopterin 3'-triphosphate => Dihydroneopterin phosphate. 7,8-Dihydroneopterin 3'-triphosphate + H2O <=> Dihydroneopterin phosphate + Diphosphate (R04638, EC 3.6.1.67). Catalysed by dihydroneopterin triphosphate diphosphatase: RBXJA2T_07105.
(6) Dihydroneopterin phosphate => 7,8-Dihydroneopterin. Reaction R04621. No gene is listed for this step.
- Alternative to steps 5-6: 7,8-Dihydroneopterin 3'-triphosphate => 7,8-Dihydroneopterin. 7,8-Dihydroneopterin 3'-triphosphate + 3 H2O <=> 7,8-Dihydroneopterin + 3 Orthophosphate (R04620, EC 3.1.3.1). Catalysed by alkaline phosphatase: RBXJA2T_00220, RBXJA2T_09062.
(7) 7,8-Dihydroneopterin => 6-(Hydroxymethyl)-7,8-dihydropterin. 7,8-Dihydroneopterin <=> Glycolaldehyde + 6-(Hydroxymethyl)-7,8-dihydropterin (R03504, EC 4.1.2.25). Catalysed by 7,8-dihydroneopterin aldolase/epimerase/oxygenase: RBXJA2T_17861.
(8) 6-(Hydroxymethyl)-7,8-dihydropterin => 6-Hydroxymethyl-7,8-dihydropterin diphosphate. ATP + 6-(Hydroxymethyl)-7,8-dihydropterin <=> AMP + 6-Hydroxymethyl-7,8-dihydropterin diphosphate (R03503, EC 2.7.6.3). Catalysed by 2-amino-4-hydroxy-6-hydroxymethyldihydropteridine diphosphokinase: RBXJA2T_05408.
(9) From the product of step 7: 6-(Hydroxymethyl)-7,8-dihydropterin => Dihydropteroate. 6-(Hydroxymethyl)-7,8-dihydropterin + 4-Aminobenzoate <=> Dihydropteroate + H2O (R03066, EC 2.5.1.15). Catalysed by dihydropteroate synthase: RBXJA2T_09692.
(10) From the product of step 8: 6-Hydroxymethyl-7,8-dihydropterin diphosphate => Dihydropteroate. 6-Hydroxymethyl-7,8-dihydropterin diphosphate + 4-Aminobenzoate <=> Diphosphate + Dihydropteroate (R03067, EC 2.5.1.15). Catalysed by dihydropteroate synthase: RBXJA2T_09692.
(11) Dihydropteroate => Dihydrofolate. ATP + Dihydropteroate + L-Glutamate <=> ADP + Orthophosphate + Dihydrofolate (R02237, EC 6.3.2.12, 6.3.2.17). Catalysed by dihydrofolate synthase / folylpolyglutamate synthase: RBXJA2T_00949.
(12) Dihydrofolate <=> Tetrahydrofolate. Tetrahydrofolate + NAD+ <=> Dihydrofolate + NADH + H+ (R00936, EC 1.5.1.3). Catalysed by dihydrofolate reductase: RBXJA2T_14586. Alternatively: Tetrahydrofolate + NADP+ <=> Dihydrofolate + NADPH + H+ (R00939, EC 1.5.1.3). Catalysed by dihydrofolate reductase: RBXJA2T_14586.

Reaction sequence 2
(1) GTP => (8S)-3',8-Cyclo-7,8-dihydroguanosine 5'-triphosphate. GTP + S-Adenosyl-L-methionine + Reduced acceptor <=> (8S)-3',8-Cyclo-7,8-dihydroguanosine 5'-triphosphate + 5'-Deoxyadenosine + L-Methionine + Acceptor (R09394, EC 4.1.99.22). Catalysed by GTP 3',8-cyclase: RBXJA2T_12217.
(2) (8S)-3',8-Cyclo-7,8-dihydroguanosine 5'-triphosphate => Precursor Z. (8S)-3',8-Cyclo-7,8-dihydroguanosine 5'-triphosphate + H2O <=> Precursor Z + Diphosphate (R11372, EC 4.6.1.17). Catalysed by cyclic pyranopterin monophosphate synthase: moaC (RBXJA2T_13449).
(3) Precursor Z => Molybdopterin. Precursor Z + 2 Thiocarboxy-[sulfur-carrier protein] <=> Molybdopterin + 2 Sulfur-carrier protein (R09395, EC 2.8.1.12). Catalysed by molybdopterin synthase catalytic subunit: RBXJA2T_19581.
(4) Molybdopterin => Adenylated molybdopterin. ATP + Molybdopterin <=> Diphosphate + Adenylated molybdopterin (R09726, EC 2.7.7.75). Catalysed by molybdopterin adenylyltransferase: RBXJA2T_12492.
(5) Adenylated molybdopterin => Molybdoenzyme molybdenum cofactor. Adenylated molybdopterin + Molybdate <=> Molybdoenzyme molybdenum cofactor + AMP + H2O (R09735, EC 2.10.1.1). Catalysed by molybdopterin molybdotransferase: RBXJA2T_12227, RBXJA2T_19571.

Further reactions
- GTP => 2,5-Diamino-6-(5-phospho-D-ribosylamino)pyrimidin-4(3H)-one. GTP + 4 H2O <=> Formate + 2,5-Diamino-6-(5-phospho-D-ribosylamino)pyrimidin-4(3H)-one + 2 Orthophosphate (R00425, EC 3.5.4.25). Catalysed by 3,4-dihydroxy 2-butanone 4-phosphate synthase / GTP cyclohydrolase II: RBXJA2T_06800.
- 7-Cyano-7-carbaguanine => 7-Aminomethyl-7-carbaguanine. 7-Aminomethyl-7-carbaguanine + 2 NADP+ <=> 7-Cyano-7-carbaguanine + 2 NADPH + 2 H+ (R07605, EC 1.7.1.13). Catalysed by 7-cyano-7-deazaguanine reductase: RBXJA2T_08425.
- 7,8-Dihydroneopterin => 7,8-Dihydroxanthopterin. 7,8-Dihydroneopterin + Oxygen <=> 7,8-Dihydroxanthopterin + Formate + Glycolaldehyde (R11037, EC 1.13.11.81). Catalysed by 7,8-dihydroneopterin aldolase/epimerase/oxygenase: RBXJA2T_17861.
- 7,8-Dihydroneopterin <=> 7,8-Dihydromonapterin (R11073, EC 5.1.99.8). Catalysed by 7,8-dihydroneopterin aldolase/epimerase/oxygenase: RBXJA2T_17861.
- Dihydrofolate <=> Folate. Dihydrofolate + NAD+ <=> Folate + NADH + H+ (R02235, EC 1.5.1.3). Catalysed by dihydrofolate reductase: RBXJA2T_14586.
- Folate => Tetrahydrofolate. Tetrahydrofolate + 2 NAD+ <=> Folate + 2 NADH + 2 H+ (R00937, EC 1.5.1.3). Catalysed by dihydrofolate reductase: RBXJA2T_14586.
- Tetrahydrofolate <=> THF-L-glutamate. ATP + Tetrahydrofolate + L-Glutamate <=> ADP + Orthophosphate + THF-L-glutamate (R00942, EC 6.3.2.17). Catalysed by dihydrofolate synthase / folylpolyglutamate synthase: RBXJA2T_00949.
- Folate => Tetrahydrofolate. Tetrahydrofolate + 2 NADP+ <=> Folate + 2 NADPH + 2 H+ (R00940, EC 1.5.1.3). Catalysed by dihydrofolate reductase: RBXJA2T_14586.
- Dihydrofolate <=> Folate. Dihydrofolate + NADP+ <=> Folate + NADPH + H+ (R02236, EC 1.5.1.3). Catalysed by dihydrofolate reductase: RBXJA2T_14586.
- Tetrahydrobiopterin => 4a-Hydroxytetrahydrobiopterin. L-Phenylalanine + Tetrahydrobiopterin + Oxygen <=> L-Tyrosine + 4a-Hydroxytetrahydrobiopterin (R07211, EC 1.14.16.1). Catalysed by phenylalanine-4-hydroxylase: phhA (RBXJA2T_01665).
- 4a-Hydroxytetrahydrobiopterin => Dihydrobiopterin. 4a-Hydroxytetrahydrobiopterin <=> Dihydrobiopterin + H2O (R04734, EC 4.2.1.96). Catalysed by 4a-hydroxytetrahydrobiopterin dehydratase: RBXJA2T_07878.
- 7,8-Dihydrobiopterin => Tetrahydrobiopterin. Tetrahydrobiopterin + NADP+ <=> 7,8-Dihydrobiopterin + NADPH + H+ (R11765, EC 1.5.1.3). Catalysed by dihydrofolate reductase: RBXJA2T_14586.
- Molybdoenzyme molybdenum cofactor => Guanylyl molybdenum cofactor. Molybdoenzyme molybdenum cofactor + GTP <=> Guanylyl molybdenum cofactor + Diphosphate (R11581, EC 2.7.7.77). Catalysed by molybdenum cofactor guanylyltransferase: mobA (RBXJA2T_12222).
- Molybdoenzyme molybdenum cofactor => Cytidylyl molybdenum cofactor. Molybdoenzyme molybdenum cofactor + CTP <=> Cytidylyl molybdenum cofactor + Diphosphate (R11582, EC 2.7.7.76). Catalysed by molybdenum cofactor cytidylyltransferase: RBXJA2T_14906.
- THF-polyglutamate <=> THF-polyglutamate. ATP + THF-polyglutamate(n) + L-Glutamate <=> ADP + Orthophosphate + THF-polyglutamate(n+1) (R04241, EC 6.3.2.17). Catalysed by dihydrofolate synthase / folylpolyglutamate synthase: RBXJA2T_00949.

This pathway is Folate biosynthesis - Rubrivivax benzoatilyticus.
KEGG pathway rbn00790
Class: Metabolism > Metabolism of cofactors and vitamins

Modules complete in this genome
- Tetrahydrofolate biosynthesis, GTP => THF (M00126)
- Molybdenum cofactor biosynthesis, GTP => molybdenum cofactor (M00880)
